# C.cajan_23083 targets

Organism: Cajanus cajan
Source: PlantRegMap
Method: promoter scan with the factor's binding motif, no further support

Genes with the motif in their promoter (166):
C.cajan_03104, C.cajan_25059, C.cajan_25776, C.cajan_34182, C.cajan_23260, C.cajan_40143, C.cajan_36716, C.cajan_09775, C.cajan_11311, C.cajan_36106, C.cajan_12466, C.cajan_23976, C.cajan_14185, C.cajan_07729, C.cajan_26258, C.cajan_36848, C.cajan_41854, C.cajan_11721, C.cajan_39686, C.cajan_05564, C.cajan_46155, C.cajan_46806, C.cajan_13845, C.cajan_10271, C.cajan_08596,
C.cajan_03586, C.cajan_28545, C.cajan_10164, C.cajan_42728, C.cajan_03687, C.cajan_27309, C.cajan_06613, C.cajan_37479, C.cajan_20681, C.cajan_09394, C.cajan_35000, C.cajan_06168, C.cajan_26178, C.cajan_19628, C.cajan_11893, C.cajan_48398, C.cajan_10704, C.cajan_21991, C.cajan_39692, C.cajan_24983, C.cajan_32177, C.cajan_09633, C.cajan_17984, C.cajan_45542, C.cajan_15032,
C.cajan_20822, C.cajan_16815, C.cajan_25018, C.cajan_22601, C.cajan_34232, C.cajan_43960, C.cajan_05271, C.cajan_27706, C.cajan_44603, C.cajan_28777, C.cajan_23358, C.cajan_21633, C.cajan_25781, C.cajan_43756, C.cajan_07452, C.cajan_28578, C.cajan_27315, C.cajan_10989, C.cajan_36754, C.cajan_45955, C.cajan_39831, C.cajan_10576, C.cajan_26940, C.cajan_39696, C.cajan_25769,
C.cajan_39630, C.cajan_08615, C.cajan_46892, C.cajan_00317, C.cajan_41087, C.cajan_22476, C.cajan_33022, C.cajan_02288, C.cajan_17925, C.cajan_10053, C.cajan_46748, C.cajan_01691, C.cajan_47145, C.cajan_25770, C.cajan_24883, C.cajan_07230, C.cajan_23044, C.cajan_34989, C.cajan_05555, C.cajan_26099, C.cajan_19207, C.cajan_05895, C.cajan_01350, C.cajan_35411, C.cajan_21427,
C.cajan_32283, C.cajan_25779, C.cajan_35373, C.cajan_41488, C.cajan_06775, C.cajan_21125, C.cajan_25950, C.cajan_18646, C.cajan_40137, C.cajan_46632, C.cajan_31097, C.cajan_25563, C.cajan_23972, C.cajan_39161, C.cajan_03428, C.cajan_21470, C.cajan_37638, C.cajan_03965, C.cajan_35650, C.cajan_12118, C.cajan_02287, C.cajan_20596, C.cajan_27148, C.cajan_38424, C.cajan_19529,
C.cajan_24349, C.cajan_16286, C.cajan_48000, C.cajan_30174, C.cajan_39330, C.cajan_02266, C.cajan_18628, C.cajan_19149, C.cajan_26211, C.cajan_14307, C.cajan_09014, C.cajan_21850, C.cajan_31112, C.cajan_29784, C.cajan_31111, C.cajan_05484, C.cajan_36604, C.cajan_11043, C.cajan_29817, C.cajan_07413, C.cajan_13391, C.cajan_03922, C.cajan_35195, C.cajan_06046, C.cajan_31821,
C.cajan_05519, C.cajan_42061, C.cajan_32922, C.cajan_16998, C.cajan_16979, C.cajan_04729, C.cajan_21775, C.cajan_40928, C.cajan_39483, C.cajan_30714, C.cajan_11710, C.cajan_09694, C.cajan_27236, C.cajan_46570, C.cajan_30645, C.cajan_18824
